# RNA biosynthesis > transcriptional regulation > transcription factor (BSD)

Organism: Schrenkiella parvula
Source: MapMan bin assignment (PLAZA 5.0)

Genes assigned to this bin (9):
Sp1g02350, Sp1g09420, Sp2g28990, Sp3g22560, Sp3g26130, Sp5g12290, Sp5g24140, Sp7g10530, SpUn0027_0040

Identifier: 15.5.33
Parent bin: RNA biosynthesis > transcriptional regulation
